# Gramella sp. MT6

Carbohydrate-active enzymes of this genome, by CAZy family (locus or protein name [GenBank protein]).
Taxonomy ID: 2705471
Lineage: cellular organisms; Bacteria; Pseudomonadati; FCB group; Bacteroidota/Chlorobiota group; Bacteroidota; Flavobacteriia; Flavobacteriales; Flavobacteriaceae; Christiangramia; unclassified Christiangramia
Glycoside Hydrolases (GH) in 49 proteins; GlycosylTransferases (GT) in 74 proteins; Carbohydrate Esterases (CE) in 4 proteins; Carbohydrate-Binding Modules (CBM) in 12 proteins

GH2 (1): G3I01_04700 [QYA27165.1]
GH2+CBM57 (1): G3I01_01165 [QYA24173.1]
GH3 (4): G3I01_04740 [QYA24842.1]; G3I01_01170 (BglX) [QYA24174.1]; G3I01_04060 (BglX) [QYA24714.1]; G3I01_13190 [QYA26414.1]
GH5 (2): G3I01_03880 [QYA24684.1]; G3I01_03905 [QYA27158.1]
GH10 (1): G3I01_16215 (fragment) [QYA26974.1]
GH13 (5): G3I01_10535 [QYA25929.1]; G3I01_06970 [QYA25262.1]; G3I01_10530 [QYA25928.1]; G3I01_09695 [QYA27200.1]; G3I01_13980 (TreS) [QYA26563.1]
GH15 (1): G3I01_15430 [QYA26827.1]
GH16 (3): G3I01_04065 [QYA24715.1]; G3I01_12360 [QYA27224.1]; G3I01_04055 [QYA24713.1]
GH18 (1): G3I01_04785 [QYA24850.1]
GH20 (1): G3I01_04815 [QYA24856.1]
GH23 (2): G3I01_15290 [QYA26800.1]; G3I01_16015 [QYA26935.1]
GH23+CBM50+CBM50 (1): G3I01_04985 [QYA24888.1]
GH31 (2): G3I01_04695 [QYA24835.1]; G3I01_06955 [QYA25259.1]
GH32 (2): G3I01_03070 [QYA24529.1]; G3I01_08805 [QYA25606.1]
GH37 (1): G3I01_16605 (TreF) [QYA27046.1]
GH43 (5): G3I01_01175 [QYA24175.1]; G3I01_03890 [QYA24685.1]; G3I01_03870 [QYA24682.1]; G3I01_03885 [QYA27157.1]; G3I01_03895 [QYA24686.1]
GH65 (1): G3I01_10525 [QYA25927.1]
GH73+CBM50 (1): G3I01_01870 [QYA24304.1]
GH97 (1): G3I01_04210 [QYA24740.1]
GH113 (1): G3I01_03225 [QYA27151.1]
GH136 (1): G3I01_07865 [QYA25426.1]
GH144 (3): G3I01_01195 [QYA24179.1]; G3I01_01190 [QYA24178.1]; G3I01_01185 [QYA24177.1]
GH147 (1): G3I01_10475 [QYA25918.1]
GH158 (1): G3I01_07850 [QYA25424.1]
GH171 (1): G3I01_09250 [QYA25687.1]
GT2 (30): G3I01_12840 [QYA26355.1]; G3I01_11060 [QYA26032.1]; G3I01_02770 [QYA24476.1]; G3I01_06575 [QYA25188.1]; G3I01_00275 [QYA24006.1]; G3I01_02940 [QYA24506.1]; G3I01_07495 [QYA25356.1]; G3I01_09810 [QYA25789.1]; G3I01_00360 (fragment) [QYA24020.1]; G3I01_05030 [QYA24897.1]; G3I01_06550 [QYA27180.1]; G3I01_11140 (fragment) [QYA26047.1]; G3I01_00280 [QYA24007.1]; G3I01_03230 [QYA24559.1]; G3I01_16905 [QYA27102.1]; G3I01_03210 [QYA27150.1]; G3I01_06610 (fragment) [QYA25194.1]; G3I01_00385 [QYA24025.1]; G3I01_00370 [QYA24022.1]; G3I01_03205 [QYA24556.1]; G3I01_02585 [QYA24441.1]; G3I01_06645 [QYA25201.1]; G3I01_00355 [QYA24019.1]; G3I01_16245 [QYA26979.1]; G3I01_00390 (fragment) [QYA24026.1]; G3I01_09645 [QYA25758.1]; G3I01_13085 [QYA26394.1]; G3I01_15335 [QYA26808.1]; G3I01_00350 [QYA24018.1]; G3I01_06620 [QYA25196.1]
GT2+GH26 (1): G3I01_07845 [QYA25423.1]
GT4 (22): G3I01_06600 [QYA25192.1]; G3I01_06605 [QYA25193.1]; G3I01_11115 [QYA26042.1]; G3I01_09815 [QYA25790.1]; G3I01_00380 [QYA24024.1]; G3I01_00260 [QYA24004.1]; G3I01_06580 [QYA25189.1]; G3I01_00245 [QYA24001.1]; G3I01_11120 [QYA26043.1]; G3I01_00285 [QYA24008.1]; G3I01_06585 [QYA25190.1]; G3I01_11105 [QYA26040.1]; G3I01_02300 [QYA24386.1]; G3I01_11165 (fragment) [QYA26052.1]; G3I01_09805 [QYA25788.1]; G3I01_02320 [QYA24390.1]; G3I01_13195 (BshA) [QYA26415.1]; G3I01_00265 [QYA24005.1]; G3I01_11075 [QYA26034.1]; G3I01_11110 [QYA26041.1]; G3I01_06595 [QYA25191.1]; G3I01_00250 [QYA24002.1]
GT5 (2): G3I01_07835 [QYA25421.1]; G3I01_03540 (fragment) [QYA24620.1]
GT9 (2): G3I01_09830 [QYA25793.1]; G3I01_05060 [QYA24903.1]
GT19 (1): G3I01_07105 (LpxB) [QYA25288.1]
GT20 (1): G3I01_15435 [QYA26828.1]
GT28 (1): G3I01_08025 (MurG) [QYA25458.1]
GT30 (1): G3I01_01620 [QYA24261.1]
GT51 (3): G3I01_05235 [QYA24937.1]; G3I01_13695 [QYA26508.1]; G3I01_04645 (MtgA) [QYA24825.1]
GT119 (2): G3I01_07125 [QYA25292.1]; G3I01_08020 [QYA25457.1]
GTnc (8): G3I01_00375 [QYA24023.1]; G3I01_08345 [QYA25517.1]; G3I01_02530 [QYA24430.1]; G3I01_11100 [QYA26039.1]; G3I01_00330 [QYA24016.1]; G3I01_12560 [QYA26300.1]; G3I01_00335 [QYA27126.1]; G3I01_13625 [QYA26495.1]
CE4 (2): G3I01_02370 [QYA24398.1]; G3I01_13070 [QYA26391.1]
CE11 (1): G3I01_12630 [QYA26314.1]
CE14 (1): G3I01_16570 (Bshb1) [QYA27039.1]
CBM48+GH13 (2): G3I01_06960 (GlgB) [QYA25260.1]; G3I01_11440 [QYA26101.1]
CBM50 (2): G3I01_04270 (LysM) [QYA24752.1]; G3I01_10085 [QYA25842.1]
CBM98+CBM48+GH13 (1): G3I01_10490 [QYA25921.1]
CBM102+CBM102 (1): G3I01_04075 [QYA24717.1]
CBM103+GH16 (1): G3I01_04070 [QYA24716.1]
CBMnc (1): G3I01_04805 [QYA24854.1]